A KEGG organism pathway
Organism: Tessaracoccus lapidicaptus (Prokaryotes > Bacteria > Actinomycetota > Tessaracoccus)
Projected from a reference pathway through KEGG orthologs, so not all of it need apply to this organism.

[Reactions]
- L-Glutamate => L-Glutamyl 5-phosphate. ATP + L-Glutamate <=> ADP + L-Glutamyl 5-phosphate (R00239, EC 2.7.2.11). Catalysed by glutamate 5-kinase: proB (TLA_TLA_02747).
- L-Glutamyl 5-phosphate => L-Glutamate 5-semialdehyde. L-Glutamate 5-semialdehyde + Orthophosphate + NADP+ <=> L-Glutamyl 5-phosphate + NADPH + H+ (R03313, EC 1.2.1.41). Catalysed by glutamate-5-semialdehyde dehydrogenase: proA (TLA_TLA_02750).

Name of this pathway: Carbapenem biosynthesis - Tessaracoccus lapidicaptus
KEGG pathway tla00332
Class: Metabolism > Biosynthesis of other secondary metabolites
